EMBL GEMs Thermaerobacter marianensis DSM 12885: Valine, leucine and isoleucine degradation
Organism: Thermaerobacter marianensis DSM 12885
7 reactions and 7 genes.
The model file names no subsystems; reactions are grouped by the subsystem or pathway that their identifiers have in BiGG, VMH, KEGG or MetaCyc, so a group may be only a fragment of its pathway.

reaction | equation | compartment | EC | gene rule | PMID
3-hydroxyacyl-CoA dehydratase (3-hydroxyisobutyryl-CoA) (mitochondria) | H2O + 2-Methylprop-2-enoyl-CoA → (S)-3-Hydroxyisobutyryl-CoA | cytosol | 4.2.1.17 | - | -
2 Methylprop 2 enoyl CoA  2 Methylbut 2 enoyl CoA | H2O + Trans-2-Methylbut-2-enoyl-CoA ⇌ (S)-3-Hydroxy-2-methylbutyryl-CoA | cytosol | 4.2.1.17 | WP_013494950.1 | -
3 hydroxyacyl CoA dehydrogenase  2 Methylacetoacetyl CoA | NAD+ + (S)-3-Hydroxy-2-methylbutyryl-CoA ⇌ H+ + NADH + 2-Methyl-3-acetoacetyl-CoA | cytosol | 1.1.1.35 | WP_013495316.1 | -
2-Methylacetyl-CoA thiolase | CoA + 2-Methyl-3-acetoacetyl-CoA → Acetyl-CoA + Propanoyl-CoA | cytosol | 2.3.1.9 | WP_013495317.1 | -
2-oxoisovalerate dehydrogenase (acylating; 4-methyl-2-oxopentaoate) | 4-Methyl-2-oxopentanoate + CoA + NAD+ → CO2 + NADH + Isovaleryl-CoA | cytosol | 1.2.1.25 | WP_013496080.1 and WP_013496081.1 and WP_013496082.1 and WP_013496083.1 | -
2-oxoisovalerate dehydrogenase (acylating; 3-methyl-2-oxobutanoate) | 3-Methyl-2-oxobutanoate + CoA + NAD+ → CO2 + NADH + Isobutyryl-CoA | cytosol | 1.2.1.25 | WP_013496080.1 and WP_013496081.1 and WP_013496082.1 and WP_013496083.1 | -
2-oxoisovalerate dehydrogenase (acylating; 3-methyl-2-oxopentanoate) | (S)-3-Methyl-2-oxopentanoate + CoA + NAD+ → CO2 + NADH + 2-Methylbutanoyl-CoA | cytosol | 1.2.1.25 | WP_013496080.1 and WP_013496081.1 and WP_013496082.1 and WP_013496083.1 | -